N-acetylmuramate degradation in Naumannella cuiyingiana

Class: Amino-sugar metabolism. Proteins placed by automatic annotation (unreviewed entries).

Member: N-acetylmuramic acid 6-phosphate etherase (EC 4.2.1.126). Genes: murQ (GGQ54_000959, A0A7Z0IKA1)
  N-acetyl-D-muramate 6-phosphate + H2O = N-acetyl-D-glucosamine 6-phosphate + (R)-lactate [RHEA:26410]
